# Pentose and glucuronate interconversions - Actinobacillus porcitonsillarum
KEGG pathway apor00040
Organism: Actinobacillus porcitonsillarum (Prokaryotes > Bacteria > other Gammaproteobacteria > Actinobacillus)
The steps and any description are KEGG's general ones. This genome's genes are matched to them by orthology.
Class: Metabolism > Carbohydrate metabolism

## Reactions
D-Xylulose <=> D-Xylulose 5-phosphate. ATP + D-Xylulose <=> ADP + D-Xylulose 5-phosphate (R01639, EC 2.7.1.17). Catalysed by xylulokinase: xylB (DDU33_01755).
D-Glucose 1-phosphate => UDP-glucose. UTP + D-Glucose 1-phosphate <=> Diphosphate + UDP-glucose (R00289, EC 2.7.7.9). Catalysed by UTP--glucose-1-phosphate uridylyltransferase: galU (DDU33_09145).
3-Dehydro-L-gulonate <=> (4R,5S)-4,5,6-Trihydroxy-2,3-dioxohexanoate. 3-Dehydro-L-gulonate + NAD+ <=> (4R,5S)-4,5,6-Trihydroxy-2,3-dioxohexanoate + NADH + H+ (R02637, EC 1.1.1.130). Catalysed by 3-dehydro-L-gulonate 2-dehydrogenase: DDU33_01580.
3-Dehydro-L-gulonate <=> (4R,5S)-4,5,6-Trihydroxy-2,3-dioxohexanoate. 3-Dehydro-L-gulonate + NADP+ <=> (4R,5S)-4,5,6-Trihydroxy-2,3-dioxohexanoate + NADPH + H+ (R02639, EC 1.1.1.130). Catalysed by 3-dehydro-L-gulonate 2-dehydrogenase: DDU33_01580.
3-Dehydro-L-gulonate => 3-Dehydro-L-gulonate 6-phosphate. 3-Dehydro-L-gulonate + ATP <=> 3-Dehydro-L-gulonate 6-phosphate + ADP (R07127, EC 2.7.1.53). Catalysed by L-xylulokinase: DDU33_01550.
3-Dehydro-L-gulonate 6-phosphate => L-Xylulose 5-phosphate. 3-Dehydro-L-gulonate 6-phosphate + H+ <=> L-Xylulose 5-phosphate + CO2 (R07125, EC 4.1.1.85). Catalysed by 3-dehydro-L-gulonate-6-phosphate decarboxylase: ulaD (DDU33_02360).
L-Xylulose <=> L-Xylulose 5-phosphate. ATP + L-Xylulose <=> ADP + L-Xylulose 5-phosphate (R01901, EC 2.7.1.53). Catalysed by L-xylulokinase: DDU33_01550.
D-Xylose <=> D-Xylulose (R01432, EC 5.3.1.5). Catalysed by xylose isomerase: xylA (DDU33_01760).
D-Ribulose 5-phosphate <=> D-Xylulose 5-phosphate (R01529, EC 5.1.3.1). Catalysed by ribulose-phosphate 3-epimerase: DDU33_01840.
D-Arabinose <=> D-Ribulose (R01577, EC 5.3.1.3). Catalysed by L-fucose/D-arabinose isomerase: fucI (DDU33_03445).
D-Ribulose => D-Ribulose 1-phosphate. ATP + D-Ribulose <=> ADP + D-Ribulose 1-phosphate (R12695, EC 2.7.1.51). Catalysed by L-fuculokinase: DDU33_03440.
D-Ribulose 1-phosphate <=> Glycerone phosphate + Glycolaldehyde (R12696, EC 4.1.2.17). Catalysed by L-fuculose-phosphate aldolase: DDU33_03430.
L-Ribulose 5-phosphate <=> L-Xylulose 5-phosphate (R03244, EC 5.1.3.22). Catalysed by L-ribulose-5-phosphate 3-epimerase: DDU33_02335.
L-Ribulose 5-phosphate <=> D-Xylulose 5-phosphate (R05850, EC 5.1.3.4). Catalysed by L-ribulose-5-phosphate 4-epimerase: araD (DDU33_02330).
